L-serine biosynthesis in Crenobacter intestini

Class: Amino-acid biosynthesis. Proteins placed by automatic annotation (unreviewed entries).

Sub-pathway: L-serine from 3-phospho-D-glycerate
Step 1 of 3: phosphoglycerate dehydrogenase (EC 1.1.1.95); 2-oxoglutarate reductase (EC 1.1.1.399). Genes: serA (E5K04_01370, A0A4T0V6Z4)
  (2R)-3-phosphoglycerate + NAD(+) = 3-phosphooxypyruvate + NADH + H(+) [RHEA:12641]
  (R)-2-hydroxyglutarate + NAD(+) = 2-oxoglutarate + NADH + H(+) [RHEA:49612]
Step 2 of 3: phosphoserine transaminase (EC 2.6.1.52). Genes: serC (E5K04_00215, A0A4T0V6B5)
  O-phospho-L-serine + 2-oxoglutarate = 3-phosphooxypyruvate + L-glutamate [RHEA:14329]
  4-(phosphooxy)-L-threonine + 2-oxoglutarate = (R)-3-hydroxy-2-oxo-4-phosphooxybutanoate + L-glutamate [RHEA:16573]
Step 3 of 3: phosphoserine phosphatase (EC 3.1.3.3). Genes: serB (E5K04_09165, A0A4T0UTV4)
  O-phospho-D-serine + H2O = D-serine + phosphate [RHEA:24873]
  O-phospho-L-serine + H2O = L-serine + phosphate [RHEA:21208]
